EMBL GEMs Oscillochloris trichoides DG 6: Folate Metabolism
Organism: Oscillochloris trichoides DG 6
9 reactions and 8 genes.
The model file names no subsystems; reactions are grouped by the subsystem or pathway that their identifiers have in BiGG, VMH, KEGG or MetaCyc, so a group may be only a fragment of its pathway.

reaction | equation | compartment | EC | gene rule | PMID
FTHFLi: Formate-tetrahydrofolate ligase | ATP + Formate + 5,6,7,8-Tetrahydrofolate → 10-Formyltetrahydrofolate + ADP + Phosphate | cytosol | 6.3.4.3 | WP_006562671.1 or WP_006562680.1 | -
MTHFC: Methenyltetrahydrofolate cyclohydrolase | H2O + 5,10-Methenyltetrahydrofolate ⇌ 10-Formyltetrahydrofolate + H+ | cytosol | 3.5.4.9 | WP_006562671.1 or WP_006562672.1 or WP_006562680.1 | -
GCALDD: Glycolaldehyde dehydrogenase | Glycolaldehyde + H2O + Nicotinamide adenine dinucleotide → Glycolate + 2 H+ + Nicotinamide adenine dinucleotide - reduced | cytosol | 1.2.1.21 | - | -
GLYCL: Glycine Cleavage System | Glycine + Nicotinamide adenine dinucleotide + 5,6,7,8-Tetrahydrofolate → CO2 + 5,10-Methylenetetrahydrofolate + Nicotinamide adenine dinucleotide - reduced + Ammonium | cytosol | 2.1.2.10 | WP_044201313.1 | -
MTHFD: Methylenetetrahydrofolate dehydrogenase (NADP) | 5,10-Methylenetetrahydrofolate + Nicotinamide adenine dinucleotide phosphate ⇌ 5,10-Methenyltetrahydrofolate + Nicotinamide adenine dinucleotide phosphate - reduced | cytosol | 1.5.1.5 | WP_006562671.1 or WP_006562680.1 | -
THFAT: Tetrahydrofolate aminomethyltransferase | H2O + 5,10-Methenyltetrahydrofolate → 5-Formyltetrahydrofolate + H+ | cytosol | 2.1.2.10 | WP_044199458.1 | -
FOMETRi: Aminomethyltransferase | 5-Formyltetrahydrofolate + H+ → H2O + 5,10-Methenyltetrahydrofolate | cytosol | 2.1.2.10 | WP_044200342.1 | -
FTHFCL: 5 formethyltetrahydrofolate cyclo ligase | 5-Formyltetrahydrofolate + ATP → ADP + 5,10-Methenyltetrahydrofolate + Phosphate | cytosol | 6.3.3.2 | WP_006562485.1 | -
MTHFR3: 5 10 methylenetetrahydrofolatereductase  NADPH | 2 H+ + 5,10-Methylenetetrahydrofolate + Nicotinamide adenine dinucleotide phosphate - reduced → 5-Methyltetrahydrofolate + Nicotinamide adenine dinucleotide phosphate | cytosol | 1.5.1.20 | WP_044201993.1 | -

Genes: WP_044200342.1, WP_006562485.1, WP_006562671.1, WP_006562680.1, WP_044201313.1, WP_006562672.1, WP_044201993.1, WP_044199458.1